One subsystem of Shewanella_hanedai_NWS_MAG_00004_testmultiplegenomes (TheMEMOLab/SalmonMicrobialGenomeAtlas_SMGA), a genome-scale metabolic model of Shewanella hanedai: 11 reactions and 9 genes.
The model file names no subsystems; reactions are grouped by the subsystem or pathway that their identifiers have in BiGG, VMH, KEGG or MetaCyc, so a group may be only a fragment of its pathway.

1. NAD plus phosphohydrolase, EC 3.6.1.22, 3.6.1.9
   H2O + NAD+ -> 2 H+ + AMP + NMN  (cytosol)
   Genes: unknown gene

2. ATP nicotinamide nucleotide adenylyltransferase, EC 2.7.7.1, 2.7.7.18
   ATP + NMN -> Diphosphate + NAD+  (cytosol)
   Genes: Shewanella_hanedai_NWS_MAG_00004__testmultiplegenomes.RAST.CDS.1222

3. Nicotinamide D ribonucleotide amidohydrolase, EC 3.5.1.42
   H2O + NMN <-> Ammonium + Nicotinate D-ribonucleotide  (cytosol)
   Genes: Shewanella_hanedai_NWS_MAG_00004__testmultiplegenomes.RAST.CDS.1403 or Shewanella_hanedai_NWS_MAG_00004__testmultiplegenomes.RAST.CDS.17

4. ATP nicotinamide nucleotide adenylyltransferase, EC 2.7.7.1, 2.7.7.18
   ATP + Nicotinate D-ribonucleotide <-> Diphosphate + Deamino-NAD+  (cytosol)
   Genes: Shewanella_hanedai_NWS_MAG_00004__testmultiplegenomes.RAST.CDS.1222

5. Nicotinate D ribonucleotide phosphohydrolase, EC 3.1.3.5
   H2O + Nicotinate D-ribonucleotide -> Phosphate + Nicotinate D-ribonucleoside  (cytosol)
   Genes: Shewanella_hanedai_NWS_MAG_00004__testmultiplegenomes.RAST.CDS.2204

6. Nicotinate D ribonucleoside orthophosphate ribosyltransferase, EC 2.4.2.1
   Phosphate + Nicotinate D-ribonucleoside <-> H+ + Alpha-D-Ribose 1-phosphate + Nicotinate  (cytosol)
   Genes: Shewanella_hanedai_NWS_MAG_00004__testmultiplegenomes.RAST.CDS.1541 or Shewanella_hanedai_NWS_MAG_00004__testmultiplegenomes.RAST.CDS.1572

7. N Ribosylnicotinamide orthophosphate ribosyltransferase, EC 2.4.2.1
   Phosphate + N Ribosylnicotinamide <-> H+ + Alpha-D-Ribose 1-phosphate + Nicotinamide  (cytosol)
   Genes: Shewanella_hanedai_NWS_MAG_00004__testmultiplegenomes.RAST.CDS.1572 or Shewanella_hanedai_NWS_MAG_00004__testmultiplegenomes.RAST.CDS.1541

8. Nicotinamide ribonucleotide phosphohydrolase, EC 3.1.3.5
   H2O + NMN -> Phosphate + N Ribosylnicotinamide  (cytosol)
   Genes: Shewanella_hanedai_NWS_MAG_00004__testmultiplegenomes.RAST.CDS.2204

9. ATP NAD plus 2 phosphotransferase, EC 2.7.1.23
   ATP + NAD+ <-> H+ + ADP + NADP+  (cytosol)
   Genes: Shewanella_hanedai_NWS_MAG_00004__testmultiplegenomes.RAST.CDS.1270

10. glycerone phosphate iminosuccinate alkyltransferase cyclizing, EC 2.5.1.72
   Dihydroxyacetone phosphate + Iminoaspartate -> 2 H2O + Phosphate + Quinolinate  (cytosol)
   Genes: Shewanella_hanedai_NWS_MAG_00004__testmultiplegenomes.RAST.CDS.216

11. Nicotinate nucleotide pyrophosphate phosphoribosyltransferase carboxylating, EC 2.4.2.19
   H+ + 5-Phospho-alpha-D-ribose 1-diphosphate + Quinolinate -> CO2 + Diphosphate + Nicotinate D-ribonucleotide  (cytosol)
   Genes: Shewanella_hanedai_NWS_MAG_00004__testmultiplegenomes.RAST.CDS.2141

Genes: Shewanella_hanedai_NWS_MAG_00004__testmultiplegenomes.RAST.CDS.1270, Shewanella_hanedai_NWS_MAG_00004__testmultiplegenomes.RAST.CDS.1222, Shewanella_hanedai_NWS_MAG_00004__testmultiplegenomes.RAST.CDS.1572, Shewanella_hanedai_NWS_MAG_00004__testmultiplegenomes.RAST.CDS.1541, Shewanella_hanedai_NWS_MAG_00004__testmultiplegenomes.RAST.CDS.1403, Shewanella_hanedai_NWS_MAG_00004__testmultiplegenomes.RAST.CDS.17, Shewanella_hanedai_NWS_MAG_00004__testmultiplegenomes.RAST.CDS.2204, Shewanella_hanedai_NWS_MAG_00004__testmultiplegenomes.RAST.CDS.2141, Shewanella_hanedai_NWS_MAG_00004__testmultiplegenomes.RAST.CDS.216

Subsystem: Nicotinate and nicotinamide metabolism